Ascorbate and aldarate metabolism - Apium graveolens (celery)
KEGG pathway agrv00053
Organism: Apium graveolens (celery) (Eukaryotes > Plants > Eudicots > Parsley family)
Derived from the reference map by orthology, which does not show that the pathway is active here.
Only part of this genome's gene assignments is listed here.
Class: Metabolism > Carbohydrate metabolism

[UDP-GlcA biosynthesis, myo-inositol => GlcA => UDP-GlcA (module M00994, complete in this genome)]
1) myo-Inositol => D-Glucuronate. Reaction R01184.
2) D-Glucuronate <=> D-Glucuronate 1-phosphate. ATP + D-Glucuronate <=> ADP + D-Glucuronate 1-phosphate (R01476, EC 2.7.1.43). Catalysed by glucuronokinase: 141687069.
3) D-Glucuronate 1-phosphate => UDP-glucuronate. UTP + D-Glucuronate 1-phosphate <=> Diphosphate + UDP-glucuronate (R01381, EC 2.7.7.64). Catalysed by UDP-sugar pyrophosphorylase: 141671812.

[Further reactions]
- D-Glucuronate <=> L-Gulonate. L-Gulonate + NADP+ <=> D-Glucuronate + NADPH + H+ (R01481, EC 1.1.1.2). Catalysed by alcohol dehydrogenase (NADP+): 141718481, 141724832.
- UDP-glucuronate <=> UDP-D-galacturonate (R01385, EC 5.1.3.6). Catalysed by UDP-glucuronate 4-epimerase: 141701705, 141724167.
- beta-L-Galactose 1-phosphate => L-Galactose. beta-L-Galactose 1-phosphate + H2O <=> L-Galactose + Orthophosphate (R07674, EC 3.1.3.93). Catalysed by inositol-phosphate phosphatase / L-galactose 1-phosphate phosphatase: 141687144.
- L-Galactose => L-Galactono-1,4-lactone. L-Galactose + NAD+ <=> L-Galactono-1,4-lactone + NADH + H+ (R07675, EC 1.1.1.316). Catalysed by L-galactose dehydrogenase: 141684825.
- L-Galactono-1,4-lactone => Ascorbate. L-Galactono-1,4-lactone + 2 Ferricytochrome c <=> Ascorbate + 2 Ferrocytochrome c + 2 H+ (R00640, EC 1.3.2.3). Catalysed by L-galactono-1,4-lactone dehydrogenase: 141688954.
- D-Glucuronolactone <=> D-Glucarate. D-Glucuronolactone + NAD+ + 2 H2O <=> D-Glucarate + NADH + H+ (R02957, EC 1.2.1.3). Catalysed by aldehyde dehydrogenase (NAD+): 141667324; aldehyde dehydrogenase family 7 member A1: 141683373.
- 2,5-Dioxopentanoate <=> 2-Oxoglutarate. 2,5-Dioxopentanoate + NADP+ + H2O <=> 2-Oxoglutarate + NADPH + H+ (R00264, EC 1.2.1.3). Catalysed by aldehyde dehydrogenase (NAD+): 141667324.
- Ascorbate => Dehydroascorbate. Ascorbate + 2 Ferricytochrome c <=> Dehydroascorbate + 2 Ferrocytochrome c + 2 H+ (R07679, EC 1.3.2.3). Catalysed by L-galactono-1,4-lactone dehydrogenase: 141688954.
- Ascorbate => Monodehydroascorbate. 2 Ascorbate + Hydrogen peroxide <=> 2 Monodehydroascorbate + 2 H2O (R09540, EC 1.11.1.11). Catalysed by L-ascorbate peroxidase: 141712251.

[Modules complete in this genome]
- UDP-GlcA/GalA biosynthesis, UDP-Glc => UDP-GlcA => UDP-GalA (M00999)
- UDP-GlcA biosynthesis, myo-inositol => GlcA => UDP-GlcA (M00994)
